One subsystem of EMBL GEMs Caenibacillus caldisaponilyticus B157, a genome-scale metabolic model of Caenibacillus caldisaponilyticus B157: 12 reactions and 15 genes.
The model file names no subsystems; reactions are grouped by the subsystem or pathway that their identifiers have in BiGG, VMH, KEGG or MetaCyc, so a group may be only a fragment of its pathway.

reaction | equation | compartment | EC | gene rule | PMID
Glycerol-3-phosphate dehydrogenase (ubiquinone-8) | Glycerol 3-phosphate + Ubiquinone-8 -> Dihydroxyacetone phosphate + Ubiquinol-8 | cytosol | - | WP_077614944.1 | -
Glycerol-3-phosphate dehydrogenase (menaquinone-8) | Glycerol 3-phosphate + Menaquinone 8 -> Dihydroxyacetone phosphate + Menaquinol 8 | cytosol | - | WP_077614944.1 | -
L-Lactate dehydrogenase (ubiquinone) | L-Lactate + Ubiquinone-8 -> Pyruvate + Ubiquinol-8 | cytosol | 1.1.2.3 | WP_077616447.1 or (WP_077616002.1 and WP_077616003.1 and WP_077616004.1) | -
L-Lactate dehydrogenase (menaquinone) | L-Lactate + Menaquinone 8 -> Menaquinol 8 + Pyruvate | cytosol | 1.1.2.3 | WP_077616447.1 or (WP_077616002.1 and WP_077616003.1 and WP_077616004.1) | -
NADH dehydrogenase (menaquinone-8 & 0 protons) | H+ + Menaquinone 8 + Nicotinamide adenine dinucleotide - reduced -> Menaquinol 8 + Nicotinamide adenine dinucleotide | cytosol | - | WP_077616309.1 | -
NADPH Quinone Reductase (Ubiquinone-8) | H+ + Nicotinamide adenine dinucleotide phosphate - reduced + Ubiquinone-8 -> Nicotinamide adenine dinucleotide phosphate + Ubiquinol-8 | cytosol | - | WP_077614142.1 | -
NADPH Quinone Reductase (Menaquinone-8) | H+ + Menaquinone 8 + Nicotinamide adenine dinucleotide phosphate - reduced -> Menaquinol 8 + Nicotinamide adenine dinucleotide phosphate | cytosol | - | WP_077616309.1 | -
NAD transhydrogenase | Nicotinamide adenine dinucleotide + Nicotinamide adenine dinucleotide phosphate - reduced -> Nicotinamide adenine dinucleotide - reduced + Nicotinamide adenine dinucleotide phosphate | cytosol | 1.6.1.3 | WP_077614115.1 | -
QRr | H+ + Nicotinamide adenine dinucleotide phosphate - reduced + Ubiquinone -> Nicotinamide adenine dinucleotide phosphate + Ubiquinol | cytosol | - | WP_077616395.1 | -
Thioredoxin reductase (NADPH) | H+ + Nicotinamide adenine dinucleotide phosphate - reduced + Oxidized thioredoxin -> Nicotinamide adenine dinucleotide phosphate + Reduced thioredoxin | cytosol | 1.8.1.9 | WP_077613945.1 or WP_077615187.1 or WP_077615289.1 or WP_077615644.1 or WP_077616184.1 or WP_077616465.1 | -
Dimethyl sulfoxide reductase (Demethylmenaquinol 8) | 2-Demethylmenaquinol 8 [cytosol] + Dimethyl sulfoxide [extracellular space] -> 2-Demethylmenaquinone 8 [cytosol] + Dimethyl sulfide [extracellular space] + H2O [extracellular space] | several | - | - | -
Glycerol-3-phosphate dehydrogenase (demethylmenaquinone-8) | 2-Demethylmenaquinone 8 + Glycerol 3-phosphate -> 2-Demethylmenaquinol 8 + Dihydroxyacetone phosphate | cytosol | 1.1.99.5 | WP_077614944.1 | -

Subsystem: Oxidative Phosphorylation